Organism: Solanum lycopersicum
Source: MapMan bin assignment (MapMan store resource 539)

Genes assigned to this bin (2):
- LOC101260094 (eukaryotic translation initiation factor 3 subunit A-like)
- LOC101263839 (eukaryotic translation initiation factor 3 subunit A-like)

MapMan bin: Protein biosynthesis > translation initiation > Pre-Initiation Complex (PIC) module > eIF3 mRNA-to-PIC binding complex > component eIF3a
Identifier: 17.3.1.3.1
Parent bin: Protein biosynthesis > translation initiation > Pre-Initiation Complex (PIC) module > eIF3 mRNA-to-PIC binding complex
